Organism: Desulfotruncus arcticus DSM 17038. Proteins placed by automatic annotation (unreviewed entries).

Sub-pathway: N(2)-acetyl-L-ornithine from L-glutamate
Step 1 of 4: amino-acid N-acetyltransferase (EC 2.3.1.1); glutamate N-acetyltransferase (EC 2.3.1.35). Genes: argJ (SAMN05660649_03582, A0A1I2WPH5)
  L-glutamate + acetyl-CoA = N-acetyl-L-glutamate + CoA + H(+) [RHEA:24292]
  N(2)-acetyl-L-ornithine + L-glutamate = N-acetyl-L-glutamate + L-ornithine [RHEA:15349]
Step 2 of 4: acetylglutamate kinase (EC 2.7.2.8). Genes: argB (SAMN05660649_03583, A0A1I2WPJ5)
  N-acetyl-L-glutamate + ATP = N-acetyl-L-glutamyl 5-phosphate + ADP [RHEA:14629]
Step 3 of 4: N-acetyl-gamma-glutamyl-phosphate reductase (EC 1.2.1.38). Genes: argC (SAMN05660649_03581, A0A1I2WSE3)
  N-acetyl-L-glutamate 5-semialdehyde + phosphate + NADP(+) = N-acetyl-L-glutamyl 5-phosphate + NADPH + H(+) [RHEA:21588]
Step 4 of 4: acetylornithine transaminase (EC 2.6.1.11). Genes: argD (SAMN05660649_03584, A0A1I2WPL5)
  N(2)-acetyl-L-ornithine + 2-oxoglutarate = N-acetyl-L-glutamate 5-semialdehyde + L-glutamate [RHEA:18049]

Sub-pathway: carbamoyl phosphate from bicarbonate
Step 1 of 1: carbamoyl-phosphate synthase (glutamine-hydrolyzing) (EC 6.3.5.5). Genes: carA (SAMN05660649_04184, A0A1I2Y006)
  hydrogencarbonate + L-glutamine + 2 ATP + H2O = carbamoyl phosphate + L-glutamate + 2 ADP + phosphate + 2 H(+) [RHEA:18633]
  L-glutamine + H2O = L-glutamate + NH4(+) [RHEA:15889]
Step 1 of 1: carbamoyl-phosphate synthase (glutamine-hydrolyzing) (EC 6.3.5.5); carbamoyl-phosphate synthase (ammonia) (EC 6.3.4.16). Genes: carB (SAMN05660649_04185, A0A1I2XY58)
  hydrogencarbonate + L-glutamine + 2 ATP + H2O = carbamoyl phosphate + L-glutamate + 2 ADP + phosphate + 2 H(+) [RHEA:18633]
  hydrogencarbonate + NH4(+) + 2 ATP = carbamoyl phosphate + 2 ADP + phosphate + 2 H(+) [RHEA:18029]

Sub-pathway: L-arginine from L-ornithine and carbamoyl phosphate
Step 2 of 3: argininosuccinate synthase (EC 6.3.4.5). Genes: argG (SAMN05660649_03586, A0A1I2WRQ3)
  L-citrulline + L-aspartate + ATP = 2-(N(omega)-L-arginino)succinate + AMP + diphosphate + H(+) [RHEA:10932]
Step 3 of 3: argininosuccinate lyase (EC 4.3.2.1). Genes: argH (SAMN05660649_03607, A0A1I2WTD1)
  2-(N(omega)-L-arginino)succinate = fumarate + L-arginine [RHEA:24020]

Not placed at a step:
Other members. Genes: argR (SAMN05660649_00094, A0A1I2MQT4)

Pathway: L-arginine biosynthesis (amino-acid biosynthesis) in Desulfotruncus arcticus DSM 17038.
